Clusters of the STRING functional association network
Organism: Pseudomonas fragi

Mixed, incl. Biopolymer transport protein ExbD/TolR, and Energy transducer activity: B6D87_00770, ARQ72829.1, ARQ72830.1, exbB, ARQ72832.1, B6D87_09420, tolQ, tolR, ARQ74426.1, ARQ74427.1, ARQ74524.1, ARQ74525.1, ARQ74526.1, ARQ74527.1
Mixed, incl. Signal-anchor, and Bacteriocin transport: B6D87_09420, tolQ, tolR, ARQ74426.1, ARQ74427.1
Mixed, incl. Regulation of lipid biosynthetic process, and NAD(P)H-binding: B6D87_00770, ARQ72829.1, ARQ72830.1, exbB, ARQ72832.1
Mixed, incl. Holliday junction helicase complex, and Protein import: ygbF, pal, tolB, tolA, tolR-2, tolQ-2, ybgC, ruvB, ruvA, ruvC, ARQ75693.1
Mixed, incl. Stress response, and ATP-dependent protein folding chaperone: clpB, lon, groS, groL, htpG, ARQ74261.1, ARQ75224.1, lon-2, clpX, clpP, ARQ75855.1, hflB, rlmE, dnaJ, dnaK, grpE, ARQ76441.1, ARQ76442.1, ARQ76443.1, hflC, hflK, hflX, miaA, hslV, hslU
Mixed, incl. Bacteriocin transport, and Outer membrane lipoprotein: ygbF, pal, tolB, tolR-2, tolQ-2
Stress response, and ATP-dependent protein folding chaperone: clpB, lon, groS, groL, htpG, ARQ74261.1, lon-2, clpX, clpP, ARQ75855.1, dnaJ, dnaK, grpE, ARQ76443.1, hslV, hslU
Localization within membrane, and OmpA family: lnt, bamD, ARQ73453.1, ARQ73668.1, ARQ73847.1, ARQ73978.1, lolD, ARQ73980.1, ARQ73989.1, lolA, bamA, B6D87_17550, bamA-2, ppc, ARQ75945.1, ARQ75946.1, ARQ76137.1, bamE, ARQ76340.1, ARQ76342.1
Localization within membrane, and Glycine zipper 2TM domain: lnt, bamD, ARQ73668.1, ARQ73847.1, ARQ73978.1, lolD, ARQ73980.1, ARQ73989.1, lolA, bamA, B6D87_17550, bamA-2, ARQ76137.1, bamE
Protein insertion into membrane: bamD, ARQ73847.1, ARQ73989.1, bamA, B6D87_17550, bamA-2, bamE
ATP-dependent protein folding chaperone, and Proteasome complex: lon, groS, groL, htpG, dnaJ, dnaK, grpE, ARQ76443.1, hslV, hslU
Lipoprotein localization to membrane: lnt, ARQ73978.1, lolD, ARQ73980.1, lolA
Mixed, incl. Domain of unknown function (DUF4398), and Carbon fixation: ARQ73453.1, ppc, ARQ75945.1, ARQ75946.1, ARQ76340.1, ARQ76342.1
Lipid transport, and Lipopolysaccharide biosynthesis: ARQ76887.1, ARQ72700.1, ARQ72903.1, ARQ72904.1, ARQ72905.1, ARQ72906.1, ARQ72907.1, cadR, ARQ72909.1, gmhA, lpxC, lpxK, kdsB, rfaD, kdsA, lpxB, lpxA, lptG, lptF, ARQ76086.1, ARQ76087.1, ARQ76088.1, mlaD, ARQ76090.1, ARQ76091.1, ARQ76092.1, ARQ76093.1, lptC, lptA, lptB, B6D87_20945, hldE
Lipopolysaccharide biosynthesis, and Lipopolysaccharide transport: ARQ72700.1, lpxC, lpxK, kdsB, kdsA, lpxB, lpxA, lptG, lptF, ARQ76092.1, ARQ76093.1, lptC, lptA, lptB, B6D87_20945
Lipid A biosynthesis, and Glycosyl transferases group 1: lpxC, lpxK, kdsB, lpxB, lpxA, B6D87_20945
ATP-dependent protein folding chaperone, and ATPase regulator activity: groS, groL, dnaJ, dnaK, grpE
Lipopolysaccharide transport: lptG, lptF, lptC, lptA, lptB
Phospholipid transport, and ABC-type transport auxiliary lipoprotein component: ARQ72903.1, ARQ72904.1, ARQ72905.1, ARQ72906.1, ARQ72907.1, cadR, ARQ72909.1, ARQ76086.1, ARQ76087.1, ARQ76088.1, mlaD, ARQ76090.1, ARQ76091.1
Phospholipid transport, and ABC-type transport auxiliary lipoprotein component: ARQ72903.1, ARQ72904.1, ARQ72905.1, ARQ72906.1, ARQ72907.1
Phospholipid transporter activity, and Intermembrane phospholipid transfer: ARQ76087.1, ARQ76088.1, mlaD, ARQ76090.1, ARQ76091.1
Mixed, incl. Nucleoside recognition, and Nucleoside catabolic process: ARQ74589.1, cdd, ARQ74591.1, ARQ74592.1, ARQ74593.1, ARQ74594.1, ARQ74595.1
Mixed, incl. Phospholipid metabolism, and Beta-lactamase: ARQ72696.1, plsY, ARQ73661.1, dinG, ARQ73664.1, ARQ73665.1, ARQ73666.1, pdxH, ARQ73704.1, B6D87_05565, ARQ73708.1, ARQ73709.1, ARQ73711.1, ARQ73915.1, pgsA, ARQ75481.1, ARQ75483.1, ARQ75484.1, ARQ75485.1, sixA, ARQ75487.1, gpsA, ARQ77030.1
Mixed, incl. Phospholipid metabolism, and Regulation of signaling: ARQ72696.1, plsY, ARQ73704.1, ARQ73711.1, pgsA, ARQ75481.1, ARQ75483.1, ARQ75484.1, ARQ75485.1, sixA, ARQ75487.1, gpsA
Phospholipid metabolism, and Glycerolipid metabolism: ARQ72696.1, plsY, ARQ73704.1, ARQ73711.1, pgsA, gpsA
Mixed, incl. Regulation of signaling, and 1,4-dihydroxy-2-naphthoyl-CoA thioesterase activity: ARQ75483.1, ARQ75484.1, ARQ75485.1, sixA, ARQ75487.1
Mixed, incl. Beta-lactamase, and Copper resistance protein D: ARQ73661.1, dinG, ARQ73664.1, ARQ73665.1, ARQ73666.1, pdxH
Mixed, incl. Nicotinate and nicotinamide metabolism, and Protein of unknown function (DUF2388): ARQ72891.1, ARQ76896.1, ARQ72892.1, ARQ72893.1, ARQ74611.1, nadK, ARQ74613.1, ARQ74614.1, ARQ74615.1, ARQ74616.1, pepN, ARQ76805.1, ARQ76806.1, ARQ76807.1, ARQ76809.1, ARQ76810.1, ARQ76811.1, ARQ76812.1, ARQ76813.1
Mixed, incl. Nicotinate and nicotinamide metabolism, and Peptidase family M3: ARQ72891.1, ARQ76896.1, ARQ72892.1, ARQ72893.1, ARQ74611.1, nadK, ARQ74613.1, ARQ74614.1, ARQ74615.1, ARQ74616.1, pepN, ARQ76805.1, ARQ76806.1, ARQ76807.1
Mixed, incl. Calcineurin-like phosphoesterase, and Aminopeptidase: ARQ74611.1, ARQ74613.1, ARQ74614.1, ARQ74615.1, ARQ74616.1, pepN
Protein of unknown function (DUF2388), and Domain of unknown function (DUF1127): ARQ76809.1, ARQ76810.1, ARQ76811.1, ARQ76812.1, ARQ76813.1
Mostly uncharacterized, incl. tRNA wobble uridine modification, and Modified amino acid binding: ARQ72885.1, rlmG, ARQ73370.1, cmoB, cmoA, ARQ73594.1, ARQ73595.1, ARQ73596.1, sprT, ARQ73770.1, ttcA, ARQ73772.1, ARQ73824.1, ARQ73825.1, rdgC, ARQ74079.1, ARQ74995.1, ARQ74996.1, ARQ75281.1, ARQ75282.1, dsrH, ARQ75284.1, ARQ75477.1, ARQ75478.1, ARQ75479.1, ARQ75480.1, ARQ75592.1, ARQ75593.1, ARQ75594.1, ARQ75716.1, ARQ75717.1, ARQ75718.1, B6D87_17300, ARQ75866.1, ARQ75867.1, ARQ75868.1, rpoS, ARQ76190.1, ARQ76191.1, ARQ76192.1, ARQ76395.1, ARQ76396.1, ARQ76503.1, parC, ARQ76505.1, ARQ76506.1, parE, ARQ76508.1, cpdA, ARQ76510.1, nudF, ARQ76657.1, ARQ76658.1, fbp, ARQ77043.1, ARQ76774.1, ARQ76782.1
Mostly uncharacterized, incl. tRNA wobble uridine modification, and Paraquat-inducible protein A: cmoB, cmoA, ARQ73594.1, ARQ73595.1, ARQ73596.1, sprT, ARQ73770.1, ttcA, ARQ73772.1, ARQ73824.1, ARQ73825.1, rdgC, ARQ75281.1, ARQ75282.1, dsrH, ARQ75284.1, ARQ75592.1, ARQ75593.1, ARQ75594.1, ARQ75716.1, ARQ75717.1, ARQ75718.1, B6D87_17300, ARQ75866.1, ARQ75867.1, ARQ75868.1, rpoS, ARQ76190.1, ARQ76191.1, ARQ76192.1, ARQ76503.1, parC, ARQ76505.1, ARQ76506.1, parE, ARQ76508.1, cpdA, ARQ76510.1, nudF, ARQ76657.1, ARQ76658.1, fbp, ARQ77043.1, ARQ76774.1
Mixed, incl. tRNA wobble uridine modification, and Paraquat-inducible protein A: cmoB, cmoA, ARQ73594.1, ARQ73595.1, ARQ73596.1, sprT, ARQ73770.1, ttcA, ARQ73772.1, ARQ75281.1, ARQ75282.1, dsrH, ARQ75284.1, ARQ75592.1, ARQ75593.1, ARQ75594.1, B6D87_17300, ARQ75866.1, ARQ75867.1, ARQ75868.1, rpoS, ARQ76190.1, ARQ76191.1, ARQ76192.1, ARQ76503.1, parC, ARQ76505.1, ARQ76506.1, parE, ARQ76508.1, cpdA, ARQ76510.1, nudF, ARQ76774.1
Mixed, incl. tRNA thio-modification, and Positive regulation of single-species biofilm formation: sprT, ARQ73770.1, ttcA, ARQ73772.1, ARQ75281.1, ARQ75282.1, dsrH, ARQ75284.1, ARQ75592.1, ARQ75593.1, ARQ75594.1, rpoS, ARQ76774.1
Mixed, incl. tRNA wobble position uridine thiolation, and DsrE/DsrF-like family: ARQ75281.1, ARQ75282.1, dsrH, ARQ75284.1, ARQ75592.1, ARQ75593.1, ARQ75594.1
Mixed, incl. Positive regulation of single-species biofilm formation, and PP-loop family: sprT, ARQ73770.1, ttcA, ARQ73772.1, rpoS, ARQ76774.1
Mixed, incl. Paraquat-inducible protein A, and DNA topoisomerase type II (double strand cut, ATP-hydrolyzing) complex: cmoB, cmoA, ARQ73594.1, ARQ73595.1, ARQ73596.1, ARQ76190.1, ARQ76191.1, ARQ76192.1, ARQ76503.1, parC, ARQ76505.1, ARQ76506.1, parE, ARQ76508.1, cpdA, ARQ76510.1, nudF
Ether hydrolase activity, and tRNA wobble uridine modification: cmoB, cmoA, ARQ73594.1, ARQ73595.1, ARQ73596.1
Mixed, incl. DNA topoisomerase type II (double strand cut, ATP-hydrolyzing) complex, and NUDIX hydrolase, conserved site: parC, ARQ76505.1, ARQ76506.1, parE, ARQ76508.1, cpdA, ARQ76510.1, nudF
